MapMan bin: Clade-specific metabolism > Brassicaceae > glucosinolate degradation > nitrilase
Species: Lolium perenne
Database: MapMan bin assignment (PLAZA 5.0)
Identifier: 30.1.2.5
Parent bin: Clade-specific metabolism > Brassicaceae > glucosinolate degradation

Genes assigned to this bin (2):
- V3.Lp_chr6_0G12240
- V3.Lp_chr6_0G12234
